Organism: Gallus gallus

Receptors in cell-cell communication lists:
LOC378902: listed by ConnectomeDB2025; inferred from the human pair; PMID 9314565, 9325248
TNFRSF10B: listed by ConnectomeDB2025; inferred from the human pair; PMID 9082980, 9325248, 10549288, 9311998, 9430226

Ligand: TNFSF10